A KEGG organism pathway
Organism: Anoxybacillus flavithermus (Prokaryotes > Bacteria > Bacilli > Anoxybacillus)
Genes are placed on KEGG's reference pathway by orthology. The organism may not use every step.

## Reaction sequence 1
1) L-Glutamate => N-Acetyl-L-glutamate. Acetyl-CoA + L-Glutamate <=> CoA + N-Acetyl-L-glutamate (R00259, EC 2.3.1.1). Catalysed by amino-acid N-acetyltransferase: Aflv_0223; glutamate N-acetyltransferase / amino-acid N-acetyltransferase: argJ (Aflv_0216), argJ (Aflv_2151).
2) N-Acetyl-L-glutamate => N-Acetyl-L-glutamate 5-phosphate. ATP + N-Acetyl-L-glutamate <=> ADP + N-Acetyl-L-glutamate 5-phosphate (R02649, EC 2.7.2.8). Catalysed by acetylglutamate kinase: argB (Aflv_2150).
3) N-Acetyl-L-glutamate 5-phosphate => N-Acetyl-L-glutamate 5-semialdehyde. N-Acetyl-L-glutamate 5-semialdehyde + Orthophosphate + NADP+ <=> N-Acetyl-L-glutamate 5-phosphate + NADPH + H+ (R03443, EC 1.2.1.38). Catalysed by N-acetyl-gamma-glutamyl-phosphate reductase: argC (Aflv_2152).
4) N-Acetyl-L-glutamate 5-semialdehyde => N-Acetylornithine. N-Acetylornithine + 2-Oxoglutarate <=> N-Acetyl-L-glutamate 5-semialdehyde + L-Glutamate (R02283, EC 2.6.1.11). Catalysed by acetylornithine/N-succinyldiaminopimelate aminotransferase: argD (Aflv_2149).
5) N-Acetylornithine <=> L-Ornithine. N-Acetylornithine + L-Glutamate <=> L-Ornithine + N-Acetyl-L-glutamate (R02282, EC 2.3.1.35). Catalysed by glutamate N-acetyltransferase / amino-acid N-acetyltransferase: argJ.

## Reaction sequence 2
1) Carbamoyl phosphate + L-Ornithine => L-Citrulline. Carbamoyl phosphate + L-Ornithine <=> Orthophosphate + L-Citrulline (R01398, EC 2.1.3.3). Catalysed by ornithine carbamoyltransferase: argF (Aflv_2146).
2) L-Citrulline + L-Aspartate => N-(L-Arginino)succinate. ATP + L-Citrulline + L-Aspartate <=> AMP + Diphosphate + N-(L-Arginino)succinate (R01954, EC 6.3.4.5). Catalysed by argininosuccinate synthase: argG (Aflv_0482).
3) N-(L-Arginino)succinate => L-Arginine + Fumarate. N-(L-Arginino)succinate <=> Fumarate + L-Arginine (R01086, EC 4.3.2.1). Catalysed by argininosuccinate lyase: argH (Aflv_0483).

## Reaction sequence 3 (genes listed for only part of it)
1) Ammonia => L-Glutamine. ATP + L-Glutamate + Ammonia <=> ADP + Orthophosphate + L-Glutamine (R00253, EC 6.3.1.2). Catalysed by glutamine synthetase: glnA (Aflv_1403), glnA (Aflv_1507).
2) L-Glutamine => Carbamoyl phosphate. 2 ATP + L-Glutamine + HCO3- + H2O <=> 2 ADP + Orthophosphate + L-Glutamate + Carbamoyl phosphate (R00575, EC 6.3.5.5). Catalysed by carbamoyl-phosphate synthase large subunit: pyrAB (Aflv_1803), carB (Aflv_2147); carbamoyl-phosphate synthase small subunit: pyrAA (Aflv_1804), carA (Aflv_2148).
3) Carbamoyl phosphate => L-Citrulline. Reaction R01398 (argF), as in step 1 of reaction sequence 2.
4) L-Citrulline => N-(L-Arginino)succinate. Reaction R01954 (argG), as in step 2 of reaction sequence 2.
5) N-(L-Arginino)succinate => L-Arginine. Reaction R01086 (argH), as in step 3 of reaction sequence 2.
6) L-Arginine => CO2 + Ammonia. Reaction R13308. No gene is listed for this step.

## Further reactions
L-Arginine => L-Ornithine + Urea. L-Arginine + H2O <=> L-Ornithine + Urea (R00551, EC 3.5.3.1). Catalysed by arginase: rocF (Aflv_0146).
L-Glutamate <=> Ammonia. L-Glutamate + NAD+ + H2O <=> 2-Oxoglutarate + Ammonia + NADH + H+ (R00243, EC 1.4.1.2). Catalysed by glutamate dehydrogenase: gudB (Aflv_1068).
L-Arginine <=> L-Citrulline. 2 L-Arginine + 3 Reduced flavodoxin + 4 Oxygen <=> 2 L-Citrulline + 2 Nitric oxide + 3 Oxidized flavodoxin + 4 H2O (R11711, EC 1.14.14.47). Catalysed by nitric-oxide synthase, bacterial: Aflv_0298.
L-Glutamine => Ammonia. L-Glutamine + H2O <=> L-Glutamate + Ammonia (R00256, EC 3.5.1.2, 6.3.5.5). Catalysed by carbamoyl-phosphate synthase large subunit: pyrAB, carB; carbamoyl-phosphate synthase small subunit: pyrAA, carA; phosphoribosylformylglycinamidine synthase subunit PurQ / glutaminase: purQ (Aflv_0233).
2-Oxoglutarate => L-Glutamate. L-Aspartate + 2-Oxoglutarate <=> Oxaloacetate + L-Glutamate (R00355, EC 2.6.1.1). Catalysed by aspartate aminotransferase: aspB (Aflv_1133).

This pathway is Arginine biosynthesis - Anoxybacillus flavithermus.
KEGG pathway afl00220
Class: Metabolism > Amino acid metabolism

## Modules complete in this genome
Ornithine biosynthesis, glutamate => ornithine (M00028)
Arginine biosynthesis, ornithine => arginine (M00844)
